Pathway: Propanoate metabolism - Stenotrophomonas forensis
KEGG pathway sfoe00640
Organism: Stenotrophomonas forensis (Prokaryotes > Bacteria > other Gammaproteobacteria > Stenotrophomonas)
Genes are placed on KEGG's reference pathway by orthology. The organism may not use every step.
Only part of this genome's gene assignments is listed here.
Class: Metabolism > Carbohydrate metabolism

[Methylcitrate cycle (module M00982, complete in this genome)]
1) Oxaloacetate + Propanoyl-CoA <=> 2-Methylcitrate. 2-Methylcitrate + CoA <=> Propanoyl-CoA + Oxaloacetate + H2O (R00931, EC 2.3.3.5). Catalysed by 2-methylcitrate synthase: prpC (K5L94_16845).
2) 2-Methylcitrate => 2-Methyl-trans-aconitate. 2-Methylcitrate <=> 2-Methyl-trans-aconitate + H2O (R11263, EC 4.2.1.117). Catalysed by 2-methylcitrate dehydratase (2-methyl-trans-aconitate forming): acnD (K5L94_16840).
3) 2-Methyl-trans-aconitate <=> (Z)-But-2-ene-1,2,3-tricarboxylate (R11264, EC 5.3.3.-). Catalysed by 2-methylaconitate isomerase: prpF (K5L94_16830).
4) (Z)-But-2-ene-1,2,3-tricarboxylate <=> (2S,3R)-3-Hydroxybutane-1,2,3-tricarboxylate. (2S,3R)-3-Hydroxybutane-1,2,3-tricarboxylate <=> (Z)-But-2-ene-1,2,3-tricarboxylate + H2O (R04425, EC 4.2.1.99). Catalysed by aconitate hydratase 2 / 2-methylisocitrate dehydratase: acnB (K5L94_10850); aconitate hydratase A / 2-methylisocitrate dehydratase: acnA (K5L94_10835).
5) (2S,3R)-3-Hydroxybutane-1,2,3-tricarboxylate <=> Succinate. (2S,3R)-3-Hydroxybutane-1,2,3-tricarboxylate <=> Pyruvate + Succinate (R00409, EC 4.1.3.30). Catalysed by isocitrate/methylisocitrate lyase: aceA (K5L94_00960); methylisocitrate lyase: prpB (K5L94_16850).
6) Succinate => Fumarate. Quinone + Succinate <=> Hydroquinone + Fumarate (R02164, EC 1.3.5.1). Catalysed by succinate dehydrogenase flavoprotein subunit: sdhA (K5L94_09310); succinate dehydrogenase cytochrome b subunit: sdhC (K5L94_09300); succinate dehydrogenase membrane anchor subunit: sdhD (K5L94_09305).
7) Fumarate => (S)-Malate. Reaction R01082.
8) (S)-Malate => Oxaloacetate. (S)-Malate + Quinone <=> Oxaloacetate + Hydroquinone (R00361, EC 1.1.5.4). Catalysed by malate dehydrogenase (quinone): mqo (K5L94_05645).

[Further reactions]
  Propanoyl-CoA <=> Propionyladenylate. Propionyladenylate + CoA <=> AMP + Propanoyl-CoA (R00926, EC 6.2.1.1, 6.2.1.17). Catalysed by acetyl-CoA synthetase: acs (K5L94_21605); propionyl-CoA synthetase: prpE (K5L94_04100).
  Propionyladenylate <=> Propanoate. ATP + Propanoate <=> Diphosphate + Propionyladenylate (R01354, EC 6.2.1.1, 6.2.1.17). Catalysed by acetyl-CoA synthetase: acs; propionyl-CoA synthetase: prpE.
  Thiamin diphosphate + 2-Oxobutanoate => 2-(alpha-Hydroxypropyl)thiamine diphosphate. 2-Oxobutanoate + Thiamin diphosphate <=> 2-(alpha-Hydroxypropyl)thiamine diphosphate + CO2 (R10996, EC 1.2.4.4). Catalysed by 2-oxoisovalerate dehydrogenase E1 component subunit alpha: pdhA (K5L94_20515); 2-oxoisovalerate dehydrogenase E1 component subunit beta: K5L94_20520.
  2-(alpha-Hydroxypropyl)thiamine diphosphate + Enzyme N6-(lipoyl)lysine <=> Enzyme N6-(S-propyldihydrolipoyl)lysine + Thiamin diphosphate (R10997, EC 1.2.4.4). Catalysed by 2-oxoisovalerate dehydrogenase E1 component subunit alpha: pdhA; 2-oxoisovalerate dehydrogenase E1 component subunit beta: K5L94_20520.
  Propenoyl-CoA => Propanoyl-CoA. Propanoyl-CoA + NADP+ <=> Propenoyl-CoA + NADPH + H+ (R00919, EC 1.3.1.-). Catalysed by acrylyl-CoA reductase (NADPH): K5L94_16790.
  3-Oxopropanoate <=> beta-Alanine. L-Alanine + 3-Oxopropanoate <=> Pyruvate + beta-Alanine (R00907, EC 2.6.1.18). Catalysed by beta-alanine--pyruvate transaminase: K5L94_07390.
  beta-Alanine <=> 3-Oxopropanoate. beta-Alanine + 2-Oxoglutarate <=> 3-Oxopropanoate + L-Glutamate (R00908, EC 2.6.1.19). Catalysed by 4-aminobutyrate aminotransferase / (S)-3-amino-2-methylpropionate transaminase / 5-aminovalerate transaminase: K5L94_06610.
  Acetyl-CoA => Malonyl-CoA. ATP + Acetyl-CoA + HCO3- <=> ADP + Orthophosphate + Malonyl-CoA (R00742, EC 6.4.1.2). Catalysed by acetyl-CoA carboxylase, biotin carboxylase subunit: accC (K5L94_20010); acetyl-CoA carboxylase carboxyl transferase subunit alpha: K5L94_06980; acetyl-CoA carboxylase carboxyl transferase subunit beta: accD (K5L94_15895); acetyl-CoA carboxylase biotin carboxyl carrier protein: accB (K5L94_20005).
  Succinate <=> Succinyl-CoA. ATP + Succinate + CoA <=> ADP + Orthophosphate + Succinyl-CoA (R00405, EC 6.2.1.5). Catalysed by succinyl-CoA synthetase alpha subunit: sucD (K5L94_17550); succinyl-CoA synthetase beta subunit: sucC (K5L94_17555).

[Modules complete in this genome]
  Methylcitrate cycle (M00982)
